Regulon: Thhalv10010683m.g targets
Species: Eutrema salsugineum
Database: PlantRegMap
Method: promoter motif matches that lie in conserved elements or pass the FunTFBS conservation filter

Targets with a functional binding site (FunTFBS) (33):
Thhalv10000920m.g, Thhalv10000141m.g, Thhalv10021605m.g, Thhalv10029124m.g, Thhalv10015633m.g, Thhalv10020193m.g, Thhalv10006368m.g, Thhalv10012973m.g, Thhalv10007144m.g, Thhalv10004648m.g, Thhalv10025195m.g, Thhalv10003878m.g, Thhalv10020237m.g, Thhalv10022342m.g, Thhalv10024751m.g, Thhalv10004301m.g, Thhalv10015017m.g, Thhalv10002527m.g, Thhalv10006726m.g, Thhalv10000816m.g, Thhalv10004784m.g, Thhalv10012949m.g, Thhalv10019372m.g, Thhalv10011949m.g, Thhalv10010683m.g,
Thhalv10014554m.g, Thhalv10013978m.g, Thhalv10025633m.g, Thhalv10002642m.g, Thhalv10016300m.g, Thhalv10018140m.g, Thhalv10012558m.g, Thhalv10016270m.g

Targets with a motif in a conserved element (173):
Thhalv10000082m.g Thhalv10000125m.g Thhalv10000598m.g Thhalv10000739m.g Thhalv10000958m.g Thhalv10001200m.g Thhalv10001368m.g Thhalv10001433m.g Thhalv10001514m.g Thhalv10001550m.g Thhalv10001729m.g Thhalv10001785m.g Thhalv10001851m.g Thhalv10001957m.g Thhalv10002092m.g Thhalv10002328m.g Thhalv10002373m.g Thhalv10002695m.g Thhalv10002987m.g Thhalv10003301m.g Thhalv10003365m.g Thhalv10003582m.g Thhalv10003871m.g Thhalv10004092m.g Thhalv10004409m.g
Thhalv10004421m.g Thhalv10004440m.g Thhalv10004611m.g Thhalv10004730m.g Thhalv10004738m.g Thhalv10004934m.g Thhalv10004974m.g Thhalv10005007m.g Thhalv10005018m.g Thhalv10005149m.g Thhalv10005182m.g Thhalv10005222m.g Thhalv10005298m.g Thhalv10005707m.g Thhalv10005801m.g Thhalv10006081m.g Thhalv10006144m.g Thhalv10006197m.g Thhalv10006263m.g Thhalv10006332m.g Thhalv10006466m.g Thhalv10006543m.g Thhalv10006583m.g Thhalv10006625m.g Thhalv10007172m.g
Thhalv10007232m.g Thhalv10007424m.g Thhalv10007643m.g Thhalv10007847m.g Thhalv10007863m.g Thhalv10008246m.g Thhalv10008438m.g Thhalv10008443m.g Thhalv10008501m.g Thhalv10008531m.g Thhalv10008921m.g Thhalv10009263m.g Thhalv10009403m.g Thhalv10009501m.g Thhalv10009878m.g Thhalv10010338m.g Thhalv10010462m.g Thhalv10010748m.g Thhalv10010915m.g Thhalv10010929m.g Thhalv10010960m.g Thhalv10010974m.g Thhalv10011019m.g Thhalv10011536m.g Thhalv10011778m.g
Thhalv10012215m.g Thhalv10012232m.g Thhalv10012418m.g Thhalv10012541m.g Thhalv10013259m.g Thhalv10013313m.g Thhalv10013395m.g Thhalv10013431m.g Thhalv10013574m.g Thhalv10013580m.g Thhalv10013740m.g Thhalv10013877m.g Thhalv10013914m.g Thhalv10014201m.g Thhalv10014216m.g Thhalv10014421m.g Thhalv10014696m.g Thhalv10014788m.g Thhalv10015114m.g Thhalv10015322m.g Thhalv10015336m.g Thhalv10015781m.g Thhalv10015890m.g Thhalv10015951m.g Thhalv10016012m.g
Thhalv10016055m.g Thhalv10016568m.g Thhalv10016614m.g Thhalv10016744m.g Thhalv10016886m.g Thhalv10017004m.g Thhalv10017273m.g Thhalv10017329m.g Thhalv10017567m.g Thhalv10017587m.g Thhalv10017756m.g Thhalv10018455m.g Thhalv10018502m.g Thhalv10018511m.g Thhalv10018594m.g Thhalv10018800m.g Thhalv10018973m.g Thhalv10019200m.g Thhalv10019447m.g Thhalv10019459m.g Thhalv10019954m.g Thhalv10020057m.g Thhalv10020172m.g Thhalv10020224m.g Thhalv10020226m.g
Thhalv10020264m.g Thhalv10020457m.g Thhalv10020468m.g Thhalv10020633m.g Thhalv10020732m.g Thhalv10020795m.g Thhalv10021168m.g Thhalv10021215m.g Thhalv10021333m.g Thhalv10021376m.g Thhalv10021471m.g Thhalv10021514m.g Thhalv10021645m.g Thhalv10022974m.g Thhalv10023053m.g Thhalv10023156m.g Thhalv10023201m.g Thhalv10023231m.g Thhalv10023600m.g Thhalv10023828m.g Thhalv10024308m.g Thhalv10024410m.g Thhalv10024466m.g Thhalv10024675m.g Thhalv10024868m.g
Thhalv10024928m.g Thhalv10025367m.g Thhalv10025380m.g Thhalv10025387m.g Thhalv10025444m.g Thhalv10025606m.g Thhalv10025710m.g Thhalv10025799m.g Thhalv10026116m.g Thhalv10026846m.g Thhalv10027014m.g Thhalv10027119m.g Thhalv10027146m.g Thhalv10027454m.g Thhalv10027563m.g Thhalv10027731m.g Thhalv10027783m.g Thhalv10028083m.g Thhalv10028154m.g Thhalv10028166m.g Thhalv10028409m.g Thhalv10029074m.g Thhalv10029480m.g
